Vesicle trafficking > post-Golgi trafficking > coat protein recruiting > ARF-GTPase
Brassica rapa, MapMan bin assignment (PLAZA 5.0)

Identifier: 22.3.2.1
Parent bin: Vesicle trafficking > post-Golgi trafficking > coat protein recruiting

Genes assigned to this bin (13):
BraA08t33127Z, BraA09t37376Z, BraA09t41007Z, BraA01t00613Z, BraA03t11803Z, BraA05t19065Z, BraSC79t46673Z, BraSC90t46705Z, BraA07t28323Z, BraA01t04591Z, BraA01t02217Z, BraA10t44288Z, BraA04t17517Z
